Ubiquinone biosynthesis in Pseudomonas linyingensis

Class: Cofactor biosynthesis. Proteins placed by automatic annotation (unreviewed entries).

Member: chorismate lyase (EC 4.1.3.40). Genes: ubiC (SAMN05216201_11650, A0A1H7BIN2)
  chorismate = 4-hydroxybenzoate + pyruvate [RHEA:16505]
Member: 4-hydroxybenzoate polyprenyltransferase (EC 2.5.1.39). Genes: ubiA (SAMN05216201_11663, A0A1H7BE65)
  all-trans-octaprenyl diphosphate + 4-hydroxybenzoate = 4-hydroxy-3-(all-trans-octaprenyl)benzoate + diphosphate [RHEA:27782]
Member: 2-methoxy-6-polyprenyl-1,4-benzoquinol methylase (EC 2.1.1.201); demethylmenaquinone methyltransferase (EC 2.1.1.163). Genes: ubiE (SAMN05216201_102276, A0A1H6TKD8)
  a 2-methoxy-6-(all-trans-polyprenyl)benzene-1,4-diol + S-adenosyl-L-methionine = a 5-methoxy-2-methyl-3-(all-trans-polyprenyl)benzene-1,4-diol + S-adenosyl-L-homocysteine + H(+) [RHEA:28286]
  a 2-demethylmenaquinol + S-adenosyl-L-methionine = a menaquinol + S-adenosyl-L-homocysteine + H(+) [RHEA:42640]
Member: 4-hydroxy-3-polyprenylbenzoate decarboxylase (EC 4.1.1.98). Genes: ubiD (SAMN05216201_11448, A0A1H7AUC6)
  a 4-hydroxy-3-(all-trans-polyprenyl)benzoate + H(+) = a 2-(all-trans-polyprenyl)phenol + CO2 [RHEA:41680]
Member: 3-demethylubiquinol 3-O-methyltransferase (EC 2.1.1.64); 2-polyprenyl-6-hydroxyphenol methylase (EC 2.1.1.222). Genes: ubiG (SAMN05216201_107181, A0A1H6YA01)
  a 3-demethylubiquinol + S-adenosyl-L-methionine = a ubiquinol + S-adenosyl-L-homocysteine + H(+) [RHEA:44380]
  a 3-(all-trans-polyprenyl)benzene-1,2-diol + S-adenosyl-L-methionine = a 2-methoxy-6-(all-trans-polyprenyl)phenol + S-adenosyl-L-homocysteine + H(+) [RHEA:31411]
Member: 3-demethoxyubiquinol 3-hydroxylase (EC 1.14.99.60). Genes: coq7 (SAMN05216201_114104, A0A1H7AVH6)
  a 5-methoxy-2-methyl-3-(all-trans-polyprenyl)benzene-1,4-diol + AH2 + O2 = a 3-demethylubiquinol + A + H2O [RHEA:50908]
Other members. Genes: ubiB (SAMN05216201_102274, A0A1H6TKA4), ubiJ (SAMN05216201_102275, A0A1H6TKE0), ubiK (SAMN05216201_1148, A0A1H7AQD9), SAMN05216201_11458 (A0A1H7ATZ0), SAMN05216201_11457 (A0A1H7B2W2)
